Lipoprotein biosynthesis (signal peptide cleavage) in Lacticaseibacillus thailandensis DSM 22698 = JCM 13996

Class: Protein modification. Proteins placed by automatic annotation (unreviewed entries).

Other members. Genes: lspA (FD19_GL000381, A0A0R2CIL8)
